Ergothioneine biosynthesis in Streptomyces spongiae

Class: Amino-acid biosynthesis. Proteins placed by automatic annotation (unreviewed entries).

Member: glutamate--cysteine ligase (EC 6.3.2.2). Genes: egtA (FNH08_27555, A0A5N8XNZ1)
  L-cysteine + L-glutamate + ATP = gamma-L-glutamyl-L-cysteine + ADP + phosphate + H(+) [RHEA:13285]
Member: L-histidine N(alpha)-methyltransferase (EC 2.1.1.44). Genes: egtD (FNH08_27570, A0A5N8XMX5)
  L-histidine + 3 S-adenosyl-L-methionine = hercynine + 3 S-adenosyl-L-homocysteine + 3 H(+) [RHEA:38471]
Member: gamma-glutamyl hercynylcysteine S-oxide synthase (EC 1.14.99.50). Genes: egtB (FNH08_27560, A0A5N8XMX1)
  gamma-L-glutamyl-L-cysteine + hercynine + O2 = gamma-L-glutamyl-hercynylcysteine S-oxide + H2O [RHEA:42672]
Member: gamma-glutamyl hercynylcysteine S-oxide hydrolase (EC 3.5.1.118). Genes: egtC (FNH08_27565, A0A5N8XMU3)
  gamma-L-glutamyl-hercynylcysteine S-oxide + H2O = S-(hercyn-2-yl)-L-cysteine S-oxide + L-glutamate [RHEA:42684]
